Peptidoglycan recycling in Leucothrix pacifica

Class: Cell wall biogenesis. Proteins placed by automatic annotation (unreviewed entries).

Member: anhydro-N-acetylmuramic acid kinase (EC 2.7.1.170). Genes: anmK (DKW60_10860, A0A317CFX7)
  1,6-anhydro-N-acetyl-beta-muramate + ATP + H2O = N-acetyl-D-muramate 6-phosphate + ADP + H(+) [RHEA:24952]
Member: UDP-N-acetylmuramate L-alanyl-gamma-D-glutamyl-meso-2,6-diaminoheptanedioate ligase (EC 6.3.2.45). Genes: mpl (DKW60_02715, A0A317CNE4)
  UDP-N-acetyl-alpha-D-muramate + L-alanyl-gamma-D-glutamyl-meso-2,6-diaminopimelate + ATP = UDP-N-acetyl-alpha-D-muramoyl-L-alanyl-gamma-D-glutamyl-meso-2,6-diaminopimelate + ADP + phosphate + H(+) [RHEA:29563]
Other members. Genes: nagZ (DKW60_16310, A0A317C8H5)
